Caffeine metabolism - Scophthalmus maximus (turbot)
KEGG pathway smau00232
Organism: Scophthalmus maximus (turbot) (Eukaryotes > Animals > Fishes > other Teleostei)
Derived from the reference map by orthology, which does not show that the pathway is active here.
Class: Metabolism > Biosynthesis of other secondary metabolites

## Reactions
* 1-Methylxanthine => 1-Methyluric acid. 1-Methylxanthine + H2O + Oxygen <=> 1-Methyluric acid + Hydrogen peroxide (R07942, EC 1.17.3.2). Catalysed by xanthine dehydrogenase/oxidase: xdh (118312366).
* 1,3,7-Trimethyluric acid => 3,6,8-Trimethylallantoin. 1,3,7-Trimethyluric acid + Oxygen + 2 H2O <=> 3,6,8-Trimethylallantoin + CO2 + Hydrogen peroxide (R07981, EC 1.7.3.3). Catalysed by urate oxidase: uox (118318253).
* 1,7-Dimethylxanthine => 1,7-Dimethyluric acid. 1,7-Dimethylxanthine + Oxygen + H2O <=> 1,7-Dimethyluric acid + Hydrogen peroxide (R07977, EC 1.17.3.2). Catalysed by xanthine dehydrogenase/oxidase: xdh.
* Theobromine => 3,7-Dimethyluric acid. Theobromine + H2O + Oxygen <=> 3,7-Dimethyluric acid + Hydrogen peroxide (R07978, EC 1.17.3.2). Catalysed by xanthine dehydrogenase/oxidase: xdh.
* 7-Methylxanthine => 7-Methyluric acid. 7-Methylxanthine + Oxygen + H2O <=> 7-Methyluric acid + Hydrogen peroxide (R07979, EC 1.17.3.2). Catalysed by xanthine dehydrogenase/oxidase: xdh.
